# LOC104814208 targets

Organism: Tarenaya hassleriana
Source: PlantRegMap
Method: promoter motif matches that lie in conserved elements or pass the FunTFBS conservation filter

Targets with a functional binding site (FunTFBS) (50):
LOC104807493 LOC104800922 LOC104803490 LOC104801860 LOC104803640 LOC104824091 LOC104821697 LOC104820849 LOC104818484 LOC104825827 LOC104820368 LOC104804359 LOC104810217 LOC104814564 LOC104809733 LOC104810364 LOC104818596 LOC104827091 LOC104801368 LOC104802712 LOC104801367 LOC104799357 LOC104814526 LOC104802854 LOC104800923
LOC104813877 LOC104813979 LOC104814315 LOC104804585 LOC104827090 LOC104812439 LOC104806358 LOC104804394 LOC104815719 LOC104818531 LOC104802421 LOC104825620 LOC104812809 LOC104819067 LOC104821218 LOC104810068 LOC104798644 LOC104820248 LOC104810151 LOC104806580 LOC104803364 LOC104802413 LOC104807492 LOC104820806 LOC104819404

Targets with a motif in a conserved element (88):
LOC104798563, LOC104798675, LOC104798856, LOC104798864, LOC104799279, LOC104799363, LOC104800214, LOC104800758, LOC104800866, LOC104800868, LOC104800871, LOC104800989, LOC104801216, LOC104801217, LOC104801566, LOC104802589, LOC104802952, LOC104803031, LOC104803289, LOC104803391, LOC104804792, LOC104805198, LOC104805389, LOC104805956, LOC104807359,
LOC104807633, LOC104807672, LOC104807737, LOC104807738, LOC104807947, LOC104808352, LOC104808587, LOC104808771, LOC104810289, LOC104810348, LOC104810354, LOC104810580, LOC104811057, LOC104811058, LOC104811491, LOC104811936, LOC104812131, LOC104812188, LOC104812625, LOC104812730, LOC104813444, LOC104814236, LOC104814572, LOC104814573, LOC104814734,
LOC104815697, LOC104815758, LOC104816073, LOC104816412, LOC104816683, LOC104817587, LOC104818277, LOC104818329, LOC104818412, LOC104819744, LOC104820291, LOC104820847, LOC104820848, LOC104821764, LOC104821791, LOC104821851, LOC104821894, LOC104823155, LOC104823196, LOC104823197, LOC104823609, LOC104823882, LOC104823928, LOC104824663, LOC104824983,
LOC104825004, LOC104825084, LOC104825784, LOC104826139, LOC104826140, LOC104826740, LOC104826780, LOC104827339, LOC104827342, LOC104827392, TRNAP-AGG, TRNAP-UGG, TRNAT-UGU

Product: trihelix transcription factor ASR3-like
